Amino Acid Metabolism in Moritella dasanensis ArB 0140
Subsystem of EMBL GEMs Moritella dasanensis ArB 0140, a genome-scale metabolic model of Moritella dasanensis ArB 0140. It holds 3 reactions and 3 genes.
The model file names no subsystems; reactions are grouped by the subsystem or pathway that their identifiers have in BiGG, VMH, KEGG or MetaCyc, so a group may be only a fragment of its pathway.

reaction | equation | compartment | EC | gene rule | PMID
L-alanine dehydrogenase | L-Alanine + H2O + Nicotinamide adenine dinucleotide → H+ + Nicotinamide adenine dinucleotide - reduced + Ammonium + Pyruvate | cytosol | 1.4.1.1 | WP_017223323.1 | -
Carboxyspermidine dehydrogenase | L-Aspartate 4-semialdehyde + H+ + Nicotinamide adenine dinucleotide phosphate - reduced + Putrescine → H2O + Nicotinamide adenine dinucleotide phosphate + Carboxyspermidine | cytosol | 1.5.1.43 | WP_017221409.1 | -
Carboxynorspermidine decarboxylase | H+ + Carboxyspermidine → CO2 + Spermidine | cytosol | 4.1.1.96 | WP_033197592.1 | -

Genes: WP_017223323.1, WP_033197592.1, WP_017221409.1